# Tyrosine metabolism - Antrostomus carolinensis (chuck-will's-widow)
KEGG pathway acar00350
Organism: Antrostomus carolinensis (chuck-will's-widow) (Eukaryotes > Animals > Birds > other Neoaves)
Derived from the reference map by orthology, which does not show that the pathway is active here.
Class: Metabolism > Amino acid metabolism

## Tyrosine degradation, tyrosine => homogentisate (module M00044, complete in this genome)
1) L-Tyrosine => 3-(4-Hydroxyphenyl)pyruvate. L-Tyrosine + 2-Oxoglutarate <=> 3-(4-Hydroxyphenyl)pyruvate + L-Glutamate (R00734, EC 2.6.1.1, 2.6.1.5). Catalysed by tyrosine aminotransferase: TAT (104527117); aspartate aminotransferase, cytoplasmic: GOT1 (104529415); aspartate aminotransferase, mitochondrial: GOT2 (104523420). Alternatively: L-Tyrosine + H2O + Oxygen <=> 3-(4-Hydroxyphenyl)pyruvate + Ammonia + Hydrogen peroxide (R00729, EC 1.4.3.2). Catalysed by L-amino-acid oxidase: IL4I1 (104517848).
2) 3-(4-Hydroxyphenyl)pyruvate => Homogentisate. 3-(4-Hydroxyphenyl)pyruvate + Oxygen <=> Homogentisate + CO2 (R02521, EC 1.13.11.27). Catalysed by 4-hydroxyphenylpyruvate dioxygenase: HPD (104524762).
3) Homogentisate => 4-Maleylacetoacetate. Homogentisate + Oxygen <=> 4-Maleylacetoacetate (R02519, EC 1.13.11.5). Catalysed by homogentisate 1,2-dioxygenase: HGD (104528440).
4) 4-Maleylacetoacetate <=> 4-Fumarylacetoacetate (R03181, EC 5.2.1.2). Catalysed by maleylacetoacetate isomerase: GSTZ1 (104520688).
5) 4-Fumarylacetoacetate => Acetoacetate + Fumarate. Acetoacetate + Fumarate <=> 4-Fumarylacetoacetate + H2O (R01364, EC 3.7.1.2). Catalysed by fumarylacetoacetase: FAH (104531524).

## Thyroid hormone biosynthesis, tyrosine => triiodothyronine/thyroxine (module M00043, complete in this genome)
1) L-Tyrosine => 3-Iodo-L-tyrosine. Hydroiodic acid + 3-Iodo-L-tyrosine <=> Iodine + L-Tyrosine (R03539, EC 1.11.1.8). Catalysed by thyroid peroxidase: TPO (104529229).
2) 3-Iodo-L-tyrosine => 3,5-Diiodo-L-tyrosine. Hydroiodic acid + 3,5-Diiodo-L-tyrosine <=> 3-Iodo-L-tyrosine + Iodine (R03973, EC 1.11.1.8). Catalysed by thyroid peroxidase: TPO.
3) 3,5-Diiodo-L-tyrosine => Triiodothyronine. 3-Iodo-L-tyrosine + 3,5-Diiodo-L-tyrosine + Hydrogen peroxide <=> Triiodothyronine + Dehydroalanine + 2 H2O (R03953, EC 1.11.1.8). Catalysed by thyroid peroxidase: TPO.
4) From the product of step 2: 3,5-Diiodo-L-tyrosine => Thyroxine. 2 3,5-Diiodo-L-tyrosine + Hydrogen peroxide <=> Thyroxine + Dehydroalanine + 2 H2O (R03208, EC 1.11.1.8). Catalysed by thyroid peroxidase: TPO.

## Catecholamine biosynthesis, tyrosine => dopamine => noradrenaline => adrenaline (module M00042, partly present)
1) L-Tyrosine => 3,4-Dihydroxy-L-phenylalanine. L-Tyrosine + Oxygen <=> 3,4-Dihydroxy-L-phenylalanine + H2O (R00731, EC 1.14.18.1). Catalysed by tyrosinase: TYR (104522941). Alternatively: Tetrahydrobiopterin + L-Tyrosine + Oxygen <=> 3,4-Dihydroxy-L-phenylalanine + Dihydrobiopterin + H2O (R01815, EC 1.14.16.2). Catalysed by tyrosine 3-monooxygenase: TH (104520875), 104523802.
2) 3,4-Dihydroxy-L-phenylalanine => Dopamine. 3,4-Dihydroxy-L-phenylalanine <=> Dopamine + CO2 (R02080, EC 4.1.1.28). Catalysed by aromatic-L-amino-acid/L-tryptophan decarboxylase: DDC (104527014).
3) Dopamine => L-Noradrenaline. Dopamine + 2 Ascorbate + Oxygen <=> L-Noradrenaline + 2 Monodehydroascorbate + H2O (R02535, EC 1.14.17.1). Catalysed by dopamine beta-monooxygenase: DBH (104517771).
4) L-Noradrenaline => L-Adrenaline. Reaction R02533. No gene is listed for this step.

## Further reactions
  3,4-Dihydroxyphenylacetaldehyde => 3,4-Dihydroxyphenylacetate. 3,4-Dihydroxyphenylacetaldehyde + NAD+ + H2O <=> 3,4-Dihydroxyphenylacetate + NADH + H+ (R03300, EC 1.2.1.5). Catalysed by aldehyde dehydrogenase (NAD(P)+): 104530884.
  3,4-Dihydroxyphenylacetate => Homovanillate. S-Adenosyl-L-methionine + 3,4-Dihydroxyphenylacetate <=> S-Adenosyl-L-homocysteine + Homovanillate (R03304, EC 2.1.1.6). Catalysed by catechol O-methyltransferase: COMT (104521610).
  3,4-Dihydroxyphenylacetaldehyde => 3,4-Dihydroxyphenylacetate. 3,4-Dihydroxyphenylacetaldehyde + NADP+ + H2O <=> 3,4-Dihydroxyphenylacetate + NADPH + H+ (R03302, EC 1.2.1.5). Catalysed by aldehyde dehydrogenase (NAD(P)+): 104530884.
  L-Dopachrome <=> 5,6-Dihydroxyindole-2-carboxylate (R03673, EC 5.3.3.12). Catalysed by dopachrome tautomerase: DCT (104518362).
  5,6-Dihydroxyindole-2-carboxylate => 5,6-Indolequinone-2-carboxylic acid. 2 5,6-Dihydroxyindole-2-carboxylate + Oxygen <=> 2 5,6-Indolequinone-2-carboxylic acid + 2 H2O (R08965, EC 1.14.18.-). Catalysed by tyrosinase-related protein 1: TYRP1 (104523636).
  5,6-Dihydroxyindole => Indole-5,6-quinone. 2 5,6-Dihydroxyindole + Oxygen <=> 2 Indole-5,6-quinone + 2 H2O (R04884, EC 1.14.18.1). Catalysed by tyrosinase: TYR.
  L-Tyrosine => Tyramine. L-Tyrosine <=> Tyramine + CO2 (R00736, EC 4.1.1.28). Catalysed by aromatic-L-amino-acid/L-tryptophan decarboxylase: DDC.
  Tyramine => 4-Hydroxyphenylacetaldehyde. Tyramine + H2O + Oxygen <=> 4-Hydroxyphenylacetaldehyde + Ammonia + Hydrogen peroxide (R02382, EC 1.4.3.4). Catalysed by monoamine oxidase: MAOB (104517489), 104518035.
  4-Hydroxyphenylacetaldehyde <=> 4-Hydroxyphenylacetate. 4-Hydroxyphenylacetaldehyde + NAD+ + H2O <=> 4-Hydroxyphenylacetate + NADH + H+ (R02695, EC 1.2.1.5). Catalysed by aldehyde dehydrogenase (NAD(P)+): 104530884.
  3-Fumarylpyruvate => Pyruvate + Fumarate. 3-Fumarylpyruvate + H2O <=> Fumarate + Pyruvate (R01085, EC 3.7.1.5). Catalysed by acylpyruvate hydrolase: FAHD1 (104522584).
  Gentisate aldehyde => 2,5-Dihydroxybenzoate. 2,5-Dihydroxybenzoate + Hydrogen peroxide <=> Gentisate aldehyde + Oxygen + H2O (R02657, EC 1.2.3.1). Catalysed by aldehyde oxidase: 104526462, 104526463.
  4-Hydroxyphenylacetaldehyde <=> 4-Hydroxyphenylacetate. 4-Hydroxyphenylacetaldehyde + NADP+ + H2O <=> 4-Hydroxyphenylacetate + NADPH + H+ (R02697, EC 1.2.1.5). Catalysed by aldehyde dehydrogenase (NAD(P)+): 104530884.
  L-Tyrosine => Dopaquinone. 3,4-Dihydroxy-L-phenylalanine + L-Tyrosine + Oxygen <=> Dopaquinone + 3,4-Dihydroxy-L-phenylalanine + H2O (R02078, EC 1.14.18.1). Catalysed by tyrosinase: TYR.
  3-(4-Hydroxyphenyl)pyruvate <=> 2-Hydroxy-3-(4-hydroxyphenyl)propenoate (R03342, EC 5.3.2.1). Catalysed by phenylpyruvate tautomerase: 104517415, 104519967.
  Dopamine => 3,4-Dihydroxyphenylacetaldehyde. Dopamine + H2O + Oxygen <=> 3,4-Dihydroxyphenylacetaldehyde + Ammonia + Hydrogen peroxide (R04300, EC 1.4.3.4). Catalysed by monoamine oxidase: MAOB, 104518035.
  Dopamine => 3-Methoxytyramine. S-Adenosyl-L-methionine + Dopamine <=> S-Adenosyl-L-homocysteine + 3-Methoxytyramine (R04301, EC 2.1.1.6). Catalysed by catechol O-methyltransferase: COMT.
  3-Methoxytyramine => 3-Methoxy-4-hydroxyphenylacetaldehyde. 3-Methoxytyramine + H2O + Oxygen <=> 3-Methoxy-4-hydroxyphenylacetaldehyde + Hydrogen peroxide + Ammonia (R04890, EC 1.4.3.4). Catalysed by monoamine oxidase: MAOB, 104518035.
  3-Methoxy-4-hydroxyphenylacetaldehyde => Homovanillate. 3-Methoxy-4-hydroxyphenylacetaldehyde + NAD+ + H2O <=> Homovanillate + NADH + H+ (R04888, EC 1.2.1.5). Catalysed by aldehyde dehydrogenase (NAD(P)+): 104530884.
  3-Methoxy-4-hydroxyphenylacetaldehyde => Homovanillate. 3-Methoxy-4-hydroxyphenylacetaldehyde + NADP+ + H2O <=> Homovanillate + NADPH + H+ (R04889, EC 1.2.1.5). Catalysed by aldehyde dehydrogenase (NAD(P)+): 104530884.
  L-Noradrenaline => 3,4-Dihydroxymandelaldehyde. L-Noradrenaline + H2O + Oxygen <=> 3,4-Dihydroxymandelaldehyde + Ammonia + Hydrogen peroxide (R02532, EC 1.4.3.4). Catalysed by monoamine oxidase: MAOB, 104518035.
  3,4-Dihydroxymandelaldehyde <=> 3,4-Dihydroxymandelate. 3,4-Dihydroxymandelaldehyde + NAD+ + H2O <=> 3,4-Dihydroxymandelate + NADH + H+ (R04882, EC 1.2.1.5). Catalysed by aldehyde dehydrogenase (NAD(P)+): 104530884.
  3,4-Dihydroxymandelate <=> 3-Methoxy-4-hydroxymandelate. S-Adenosyl-L-methionine + 3,4-Dihydroxymandelate <=> S-Adenosyl-L-homocysteine + 3-Methoxy-4-hydroxymandelate (R04887, EC 2.1.1.6). Catalysed by catechol O-methyltransferase: COMT.
  3,4-Dihydroxymandelaldehyde <=> 3,4-Dihydroxymandelate. 3,4-Dihydroxymandelaldehyde + NADP+ + H2O <=> 3,4-Dihydroxymandelate + NADPH + H+ (R04883, EC 1.2.1.5). Catalysed by aldehyde dehydrogenase (NAD(P)+): 104530884.
  L-Noradrenaline => L-Normetanephrine. S-Adenosyl-L-methionine + L-Noradrenaline <=> S-Adenosyl-L-homocysteine + L-Normetanephrine (R02534, EC 2.1.1.6). Catalysed by catechol O-methyltransferase: COMT.
  L-Normetanephrine => 3-Methoxy-4-hydroxyphenylglycolaldehyde. L-Normetanephrine + H2O + Oxygen <=> 3-Methoxy-4-hydroxyphenylglycolaldehyde + Ammonia + Hydrogen peroxide (R04893, EC 1.4.3.4). Catalysed by monoamine oxidase: MAOB, 104518035.
  3-Methoxy-4-hydroxyphenylglycolaldehyde => 3-Methoxy-4-hydroxymandelate. 3-Methoxy-4-hydroxyphenylglycolaldehyde + NAD+ + H2O <=> 3-Methoxy-4-hydroxymandelate + NADH + H+ (R04891, EC 1.2.1.5). Catalysed by aldehyde dehydrogenase (NAD(P)+): 104530884.
  3-Methoxy-4-hydroxyphenylglycolaldehyde => 3-Methoxy-4-hydroxymandelate. 3-Methoxy-4-hydroxyphenylglycolaldehyde + NADP+ + H2O <=> 3-Methoxy-4-hydroxymandelate + NADPH + H+ (R04892, EC 1.2.1.5). Catalysed by aldehyde dehydrogenase (NAD(P)+): 104530884.
  L-Adrenaline => 3,4-Dihydroxymandelaldehyde. L-Adrenaline + H2O + Oxygen <=> 3,4-Dihydroxymandelaldehyde + Methylamine + Hydrogen peroxide (R02919, EC 1.4.3.4). Catalysed by monoamine oxidase: MAOB, 104518035.
  L-Adrenaline => L-Metanephrine. S-Adenosyl-L-methionine + L-Adrenaline <=> S-Adenosyl-L-homocysteine + L-Metanephrine (R02920, EC 2.1.1.6). Catalysed by catechol O-methyltransferase: COMT.
  L-Metanephrine => 3-Methoxy-4-hydroxyphenylglycolaldehyde. L-Metanephrine + H2O + Oxygen <=> 3-Methoxy-4-hydroxyphenylglycolaldehyde + Hydrogen peroxide + Methylamine (R04894, EC 1.4.3.4). Catalysed by monoamine oxidase: MAOB, 104518035.
  3,4-Dihydroxyphenylethyleneglycol <=> 3,4-Dihydroxymandelaldehyde. 3,4-Dihydroxyphenylethyleneglycol + NAD+ <=> 3,4-Dihydroxymandelaldehyde + NADH + H+ (R04880, EC 1.1.1.1). Catalysed by S-(hydroxymethyl)glutathione dehydrogenase / alcohol dehydrogenase: ADH5 (104518643); alcohol dehydrogenase 1/7: 104531898.
  3,4-Dihydroxyphenylethyleneglycol => 3-Methoxy-4-hydroxyphenylethyleneglycol. S-Adenosyl-L-methionine + 3,4-Dihydroxyphenylethyleneglycol <=> S-Adenosyl-L-homocysteine + 3-Methoxy-4-hydroxyphenylethyleneglycol (R04881, EC 2.1.1.6). Catalysed by catechol O-methyltransferase: COMT.

## Compounds on the reference map, across all species
Pyruvate; Succinate; L-Tyrosine; Fumarate; Phenol; Acetoacetate; Succinate semialdehyde; 3,4-Dihydroxy-L-phenylalanine; Tyramine; Hydroquinone; Homogentisate; L-Noradrenaline; 2,5-Dihydroxybenzoate; 4-Hydroxyphenylacetate; L-Adrenaline; 4-Coumarate; Dopaquinone; 4-Maleylacetoacetate; 3,5-Diiodo-L-tyrosine; 4-Fumarylacetoacetate; 3,4-Dihydroxyphenylacetate; 3-(4-Hydroxyphenyl)pyruvate; Maleic acid; L-Dopachrome; Thyroxine; Rosmarinate; Maleylpyruvate; N-Methyltyramine; Triiodothyronine; 3-Fumarylpyruvate; 3-Iodo-L-tyrosine; 2-Oxohept-3-enedioate; 4-Chlorophenylacetate; Dopamine; 4-Hydroxyphenylacetaldehyde; (R)-3-(4-Hydroxyphenyl)lactate; 3,4-Dihydroxyphenylacetaldehyde; 3-(3,4-Dihydroxyphenyl)pyruvate; 5-Carboxy-2-oxohept-3-enedioate; 5,6-Dihydroxyindole-2-carboxylate; 5-Carboxymethyl-2-hydroxymuconate; 3-Amino-3-(4-hydroxyphenyl)propanoate; 2-Hydroxy-5-carboxymethylmuconate semialdehyde; 4-(L-Alanin-3-yl)-2-hydroxy-cis,cis-muconate 6-semialdehyde; 5-(L-Alanin-3-yl)-2-hydroxy-cis,cis-muconate 6-semialdehyde; 4-Hydroxyphenylacetyl-CoA; 2-Hydroxy-3-(4-hydroxyphenyl)propenoate; 3,4-Dihydroxyphenylethyleneglycol; 3,4-Dihydroxymandelaldehyde; 5,6-Dihydroxyindole; Indole-5,6-quinone; 3,4-Dihydroxymandelate; 3-Methoxy-4-hydroxyphenylacetaldehyde; Homovanillate; 3-Methoxy-4-hydroxyphenylglycolaldehyde; 3-Methoxy-4-hydroxymandelate; Gentisate aldehyde; 3-Methoxytyramine; L-Metanephrine; L-Normetanephrine; 3-Hydroxyphenylacetate; 3-Methoxy-4-hydroxyphenylethyleneglycol; 4-Hydroxyphenylacetylglutamic acid; p-Hydroxyphenylacetylglycine; 2-Hydroxyhepta-2,4-dienedioate; 2-Carboxy-2,3-dihydro-5,6-dihydroxyindole; 4-Hydroxyphenylethanol; Salidroside; Stizolobate; Stizolobinate; Hordenine; 2,4-Dihydroxyhept-2-enedioate; 3,4-Dihydroxyphenylpropanoate; Cysteinyldopa; Phaeomelanin; Eumelanin; 5,6-Indolequinone-2-carboxylic acid; (R)-3-(3,4-Dihydroxyphenyl)lactate

## Modules complete in this genome
  Thyroid hormone biosynthesis, tyrosine => triiodothyronine/thyroxine (M00043)
  Tyrosine degradation, tyrosine => homogentisate (M00044)

## Related pathways
  Citrate cycle (TCA cycle); Phenylalanine metabolism; Phenylalanine, tyrosine and tryptophan biosynthesis; Pyruvate metabolism; Butanoate metabolism
